Phospholipid biosynthesis in Shewanella oneidensis MR-1

Genome GCF_000146165.2 (Gammaproteobacteria); 7 of 8 orthologous groups present.

- PlsB, Glycerol-3-phosphate O-acyltransferase (COG2937; EC 2.3.1.15): SO_RS21380 (WP_011074199.1, 809 aa)
  sn-glycerol 3-phosphate + an acyl-CoA = a 1-acyl-sn-glycero-3-phosphate + CoA
- PlsC, 1-acyl-sn-glycerol-3-phosphate acyltransferase (COG0204; EC 2.3.1.51): SO_RS00600 (WP_011070530.1, 186 aa), SO_RS00900 (WP_011070590.1, 620 aa), SO_RS01660 (WP_011070712.1, 313 aa), SO_RS01665 (WP_011070713.1, 300 aa), SO_RS02700 (WP_011070907.1, 247 aa), SO_RS20280 (WP_011074021.1, 283 aa)
  a 1-acyl-sn-glycero-3-phosphate + an acyl-CoA = a 1,2-diacyl-sn-glycero-3-phosphate + CoA
- CdsA, CDP-diglyceride synthetase (COG0575; EC 2.7.7.41): SO_RS07545 (WP_011071789.1, 285 aa)
  a 1,2-diacyl-sn-glycero-3-phosphate + CTP + H(+) = a CDP-1,2-diacyl-sn-glycerol + diphosphate
- Cls, Phosphatidylserine/phosphatidylglycerophosphate/cardiolipin synthase (COG1502; EC 2.7.8.8): SO_RS10960 (WP_011072370.1, 437 aa)
  a CDP-1,2-diacyl-sn-glycerol + L-serine = a 1,2-diacyl-sn-glycero-3-phospho-L-serine + CMP + H(+)
- Psd, Phosphatidylserine decarboxylase (COG0688; EC 4.1.1.65): SO_RS02800 (WP_011070925.1, 292 aa)
  a 1,2-diacyl-sn-glycero-3-phospho-L-serine + H(+) = a 1,2-diacyl-sn-glycero-3-phosphoethanolamine + CO2
- PgsA, Phosphatidylglycerophosphate synthase (COG0558; EC 2.7.8.5): SO_RS08585 (WP_011071974.1, 182 aa)
  a CDP-1,2-diacyl-sn-glycerol + sn-glycerol 3-phosphate = a 1,2-diacyl-sn-glycero-3-phospho-(1'-sn-glycero-3'-phosphate) + CMP + H(+)
- PgpA, Phosphatidylglycerophosphatase A (COG1267; EC 3.1.3.27): SO_RS16190 (WP_011073310.1, 164 aa)
  a 1,2-diacyl-sn-glycero-3-phospho-(1'-sn-glycero-3'-phosphate) + H2O = a 1,2-diacyl-sn-glycero-3-phospho-(1'-sn-glycerol) + phosphate
Not found in this genome: PgpB (COG0671)
